Riboflavin biosynthesis in Thermoanaerobacterium xylanolyticum LX-11

Class: Cofactor biosynthesis. Proteins placed by automatic annotation (unreviewed entries).

Sub-pathway: 2-hydroxy-3-oxobutyl phosphate from D-ribulose 5-phosphate
Step 1 of 1: 3,4-dihydroxy-2-butanone-4-phosphate synthase (EC 4.1.99.12); GTP cyclohydrolase II (EC 3.5.4.25). Genes: ribBA (Thexy_0022, F6BKX2)
  D-ribulose 5-phosphate = (2S)-2-hydroxy-3-oxobutyl phosphate + formate + H(+) [RHEA:18457]
  GTP + 4 H2O = 2,5-diamino-6-hydroxy-4-(5-phosphoribosylamino)-pyrimidine + formate + 2 phosphate + 3 H(+) [RHEA:23704]

Sub-pathway: 5-amino-6-(D-ribitylamino)uracil from GTP
Step 2 of 4: diaminohydroxyphosphoribosylaminopyrimidine deaminase (EC 3.5.4.26); 5-amino-6-(5-phosphoribosylamino)uracil reductase (EC 1.1.1.193); 2,5-diamino-6-(ribosylamino)-4(3H)-pyrimidinone 5'-phosphate reductase (EC 1.1.1.302). Genes: Thexy_0020 (F6BKX0)
  2,5-diamino-6-hydroxy-4-(5-phosphoribosylamino)-pyrimidine + H2O + H(+) = 5-amino-6-(5-phospho-D-ribosylamino)uracil + NH4(+) [RHEA:21868]
  5-amino-6-(5-phospho-D-ribitylamino)uracil + NADP(+) = 5-amino-6-(5-phospho-D-ribosylamino)uracil + NADPH + H(+) [RHEA:17845]
  2,5-diamino-6-(1-D-ribitylamino)pyrimidin-4(3H)-one 5'-phosphate + NADP(+) = 2,5-diamino-6-(1-D-ribosylamino)pyrimidin-4(3H)-one 5'-phosphate + NADPH + H(+) [RHEA:27278]
  2,5-diamino-6-(1-D-ribitylamino)pyrimidin-4(3H)-one 5'-phosphate + NAD(+) = 2,5-diamino-6-(1-D-ribosylamino)pyrimidin-4(3H)-one 5'-phosphate + NADH + H(+) [RHEA:27274]

Sub-pathway: riboflavin from 2-hydroxy-3-oxobutyl phosphate and 5-amino-6-(D-ribitylamino)uracil
Step 1 of 2: 6,7-dimethyl-8-ribityllumazine synthase (EC 2.5.1.78). Genes: ribH (Thexy_0023, F6BKX3)
  (2S)-2-hydroxy-3-oxobutyl phosphate + 5-amino-6-(D-ribitylamino)uracil = 6,7-dimethyl-8-(1-D-ribityl)lumazine + phosphate + 2 H2O + H(+) [RHEA:26152]
